misc > cytochrome P450;hormone metabolism > abscisic acid > synthesis-degradation > degradation > 8-hydroxylase
Chlamydomonas reinhardtii, MapMan bin assignment (MapMan 3, JGI v5.5)

Parent bin: misc > cytochrome P450;hormone metabolism > abscisic acid > synthesis-degradation > degradation

Genes assigned to this bin (1):
- CHLRE_07g325000v5 (uncharacterized protein)
